L-valine degradation in Jannaschia rubra

Class: Amino-acid degradation. Proteins placed by automatic annotation (unreviewed entries).

Member: 3-hydroxyisobutyrate dehydrogenase (EC 1.1.1.31). Genes: mmsB (JAN5088_01876, A0A0M6XPK6)
  3-hydroxy-2-methylpropanoate + NAD(+) = 2-methyl-3-oxopropanoate + NADH + H(+) [RHEA:17681]
